Glycerol degradation via glycerol kinase pathway in Anaerosolibacter carboniphilus

Class: Polyol metabolism. Proteins placed by automatic annotation (unreviewed entries).

Sub-pathway: sn-glycerol 3-phosphate from glycerol
Step 1 of 1: glycerol kinase (EC 2.7.1.30). Genes: glpK (HNQ80_005034, A0A841L900)
  glycerol + ATP = sn-glycerol 3-phosphate + ADP + H(+) [RHEA:21644]
